Terpenoid backbone biosynthesis in Vreelandella stevensii
Subsystem of Halomonas_stevensii_CORRECTED (javiersolerasanchez/TFG_MicrobialCommunity), a genome-scale metabolic model of Vreelandella stevensii. It holds 13 reactions and 8 genes.
The model file names no subsystems; reactions are grouped by the subsystem or pathway that their identifiers have in BiGG, VMH, KEGG or MetaCyc, so a group may be only a fragment of its pathway.

reaction | equation | compartment | EC | gene rule | PMID
1-hydroxy-2-methyl-2-(E)-butenyl 4-diphosphate reductase (dmpp) | NADH + H+ + 1-Hydroxy-2-methyl-2-butenyl 4-diphosphate -> H2O + NAD + DMAPP | cytosol_0 | 1.17.1.2 | fig|1177117.3.peg.2798 | -
dimethyallyl diphosphate:NADP+ oxidoreductase | NADPH + H+ + 1-Hydroxy-2-methyl-2-butenyl 4-diphosphate <-> H2O + NADP + DMAPP | cytosol_0 | 1.17.1.2 | fig|1177117.3.peg.2798 | -
Dimethylallyl-diphosphate:isopentenyl-diphosphate | Isopentenyldiphosphate + DMAPP -> PPi + Geranyldiphosphate | cytosol_0 | 2.5.1.1 | (fig|1177117.3.peg.2633 or fig|1177117.3.peg.2146) and (fig|1177117.3.peg.2633 or fig|1177117.3.peg.2146) and () and (fig|1177117.3.peg.2633 or fig|1177117.3.peg.2146) | -
Geranyl-diphosphate:isopentenyl-diphosphate geranyltrans-transferase | Isopentenyldiphosphate + Geranyldiphosphate -> PPi + Farnesyldiphosphate | cytosol_0 | 2.5.1.10 | (fig|1177117.3.peg.2633 or fig|1177117.3.peg.2146) and (fig|1177117.3.peg.2633 or fig|1177117.3.peg.2146) and () and (fig|1177117.3.peg.2633 or fig|1177117.3.peg.2146) | -
trans,trans-Farnesyl-diphosphate:isopentenyl-diphosphate | Isopentenyldiphosphate + Farnesyldiphosphate -> PPi + Geranylgeranyl diphosphate | cytosol_0 | 2.5.1.29 | fig|1177117.3.peg.2633 or fig|1177117.3.peg.2146 | -
Reaction Added from: gene association: original name:(R)-Mevalonate:NADP+ oxidoreductase (CoA acylating) added from:Halomonas_stevensii_SEED_model | 2 NADP [cytosol_0] + CoA [cytosol_0] + Mevalonic acid [cytosol] <-> 2 NADPH [cytosol_0] + 2 H+ [cytosol_0] + HMG-CoA [cytosol_0] | several | 1.1.1.34 | - | -
1-hydroxy-2-methyl-2-(E)-butenyl 4-diphosphate reductase (ipdp) | NADH + H+ + 1-Hydroxy-2-methyl-2-butenyl 4-diphosphate -> H2O + NAD + Isopentenyldiphosphate | cytosol_0 | 1.17.1.2 | fig|1177117.3.peg.2798 | -
di-trans,poly-cis-Decaprenyl-diphosphate:isopentenyl-diphosphate | 7 Isopentenyldiphosphate + trans,trans,cis-Geranylgeranyl diphosphate -> 7 PPi + Bactoprenyl diphosphate | cytosol_0 | 2.5.1.31 | fig|1177117.3.peg.1785 | -
1-Deoxy-D-xylulose-5-phosphate isomeroreductase | NADP + 2-C-methyl-D-erythritol4-phosphate <-> NADPH + H+ + 1-deoxy-D-xylulose5-phosphate | cytosol_0 | 1.1.1.267 | fig|1177117.3.peg.1783 | -
isopentenyl-diphosphate:NAD(P)+ oxidoreductase | NADPH + H+ + 1-Hydroxy-2-methyl-2-butenyl 4-diphosphate -> H2O + NADP + Isopentenyldiphosphate | cytosol_0 | 1.17.1.2 | fig|1177117.3.peg.2798 | -
CTP: 2-C-Methyl-D-erythritol 4-phosphate cytidylyltransferase | CTP + 2-C-methyl-D-erythritol4-phosphate <-> PPi + 4--cytidine5-diphospho-2-C-methyl-D-erythritol | cytosol_0 | 2.7.7.60 | fig|1177117.3.peg.3060 | -
ATP: 4-(Cytidine 5'-diphospho)-2-C-methyl-D-erythritol | ATP + 4--cytidine5-diphospho-2-C-methyl-D-erythritol <-> ADP + 2-phospho-4--cytidine5-diphospho-2-C-methyl-D-erythritol | cytosol_0 | 2.7.1.148 | fig|1177117.3.peg.1172 | -
2-Phospho-4-(cytidine 5'-diphospho)-2-C-methyl-D-erythritol | 2-phospho-4--cytidine5-diphospho-2-C-methyl-D-erythritol <-> CMP + 2-C-methyl-D-erythritol2-4-cyclodiphosphate | cytosol_0 | 4.6.1.12 | fig|1177117.3.peg.3061 | -

Genes: fig|1177117.3.peg.2798, fig|1177117.3.peg.3061, fig|1177117.3.peg.2633, fig|1177117.3.peg.2146, fig|1177117.3.peg.1783, fig|1177117.3.peg.1785, fig|1177117.3.peg.1172, fig|1177117.3.peg.3060